Sesquiterpenoid and triterpenoid biosynthesis - Azospirillum baldaniorum Sp245
KEGG pathway abs00909
Organism: Azospirillum baldaniorum Sp245 (Prokaryotes > Bacteria > Alphaproteobacteria > Azospirillum)
The steps and any description are KEGG's general ones. This genome's genes are matched to them by orthology.
Class: Metabolism > Metabolism of terpenoids and polyketides

[Reactions]
  Squalene <=> Diploptene (R07322, EC 5.4.99.17). Catalysed by squalene-hopene/tetraprenyl-beta-curcumene cyclase: shc (AZOBR_p150003).
  Squalene => Diplopterol. Squalene + H2O <=> Diplopterol (R07323, EC 4.2.1.129). Catalysed by squalene-hopene/tetraprenyl-beta-curcumene cyclase: shc.
